EMBL GEMs Photobacterium profundum SS9: Membrane Lipid Metabolism
Organism: Photobacterium profundum SS9
57 reactions and 34 genes.
The model file names no subsystems; reactions are grouped by the subsystem or pathway that their identifiers have in BiGG, VMH, KEGG or MetaCyc, so a group may be only a fragment of its pathway.

- Butanoyl-CoA + FAD <=> Crotonoyl-CoA + FADH2 in the cytosol. Acyl-CoA dehydrogenase (butanoyl-CoA) (EC 1.3.99.3), encoded by WP_011219092.1 or WP_011219526.1 or WP_011221172.1.
- (S)-3-Hydroxybutanoyl-CoA <=> Crotonoyl-CoA + H2O in the cytosol. 3-hydroxyacyl-CoA dehydratase (3-hydroxybutanoyl-CoA) (EC 4.2.1.55), encoded by WP_011216900.1 or WP_011217707.1 or WP_011219012.1 or WP_011221311.1 or WP_041395166.1.
- FAD + Hexanoyl-CoA (n-C6:0CoA) <=> FADH2 + Trans-Hex-2-enoyl-CoA in the cytosol. Acyl-CoA dehydrogenase (hexanoyl-CoA) (EC 1.3.99.3), encoded by WP_011219092.1 or WP_011219526.1 or WP_011221172.1.
- (S)-3-Hydroxyhexanoyl-CoA <=> H2O + Trans-Hex-2-enoyl-CoA in the cytosol. 3-hydroxyacyl-CoA dehydratase (3-hydroxyhexanoyl-CoA) (EC 4.2.1.74), encoded by WP_011216900.1 or WP_011217707.1 or WP_011219012.1 or WP_011221311.1 or WP_041395166.1.
- FAD + Octanoyl-CoA (n-C8:0CoA) <=> FADH2 + Trans-Oct-2-enoyl-CoA in the cytosol. Acyl-CoA dehydrogenase (octanoyl-CoA) (EC 1.3.99.3), encoded by WP_011219092.1 or WP_011219526.1 or WP_011221172.1.
- (S)-3-Hydroxyoctanoyl-CoA <=> H2O + Trans-Oct-2-enoyl-CoA in the cytosol. 3-hydroxyacyl-CoA dehydratase (3-hydroxyoctanoyl-CoA) (EC 4.2.1.74), encoded by WP_011216900.1 or WP_011217707.1 or WP_011219012.1 or WP_011221311.1 or WP_041395166.1.
- Dodecanoyl-CoA (n-C12:0CoA) + FAD => Trans-Dodec-2-enoyl-CoA + FADH2 in the cytosol. Acyl-CoA dehydrogenase (dodecanoyl-CoA) (EC 1.3.99.3), encoded by WP_011219092.1 or WP_011219526.1 or WP_011221172.1.
- (S)-3-Hydroxydodecanoyl-CoA <=> Trans-Dodec-2-enoyl-CoA + H2O in the cytosol. 3-hydroxyacyl-CoA dehydratase (3-hydroxydodecanoyl-CoA) (EC 4.2.1.74), encoded by WP_011216900.1 or WP_011217707.1 or WP_011219012.1 or WP_011221311.1 or WP_041395166.1.
- FAD + Tetradecanoyl-CoA (n-C14:0CoA) <=> FADH2 + Trans-Tetradec-2-enoyl-CoA in the cytosol. Acyl-CoA dehydrogenase (tetradecanoyl-CoA) (EC 1.3.99.3), encoded by WP_011219092.1 or WP_011219526.1 or WP_011221172.1.
- Tetradecenoyl-CoA (n-C14:1CoA) <=> Trans-Tetradec-2-enoyl-CoA in the cytosol. 3-cis-2-trans-enoyl-CoA isomerase (EC 5.3.3.8), encoded by WP_011216900.1 or WP_011217531.1 or WP_011219012.1 or WP_011221311.1 or WP_041395166.1.
- (S)-3-Hydroxytetradecanoyl-CoA <=> H2O + Trans-Tetradec-2-enoyl-CoA in the cytosol. 3-hydroxyacyl-CoA dehydratase (3-hydroxytetradecanoyl-CoA) (EC 4.2.1.74), encoded by WP_011216900.1 or WP_011217707.1 or WP_011219012.1 or WP_011221311.1 or WP_041395166.1.
- FAD + Stearoyl-CoA (n-C18:0CoA) <=> FADH2 + Trans-Octadec-2-enoyl-CoA in the cytosol. Acyl-CoA dehydrogenase (octadecanoyl-CoA), encoded by WP_011219526.1 or WP_011221172.1.
- Octadecenoyl-CoA (n-C18:1CoA) <=> Trans-Octadec-2-enoyl-CoA in the cytosol. 3-cis-2-trans-enoyl-CoA isomerase (EC 5.3.3.8), encoded by WP_011216900.1 or WP_011217531.1 or WP_011219012.1 or WP_011221311.1 or WP_041395166.1.
- (S)-3-Hydroxyoctadecanoyl-CoA <=> H2O + Trans-Octadec-2-enoyl-CoA in the cytosol. 3-hydroxyacyl-CoA dehydratase (3-hydroxyoctadecanoyl-CoA) (EC 4.2.1.134), encoded by WP_011216900.1 or WP_011217707.1 or WP_011219012.1 or WP_011221311.1 or WP_041395166.1.
- Hexadecenoyl-CoA (n-C16:1CoA) <=> Trans-Hexadec-2-enoyl-CoA in the cytosol. 3-cis-2-trans-enoyl-CoA isomerase (EC 5.3.3.8), encoded by WP_011216900.1 or WP_011217531.1 or WP_011219012.1 or WP_011221311.1 or WP_041395166.1.
- FAD + Palmitoyl-CoA (n-C16:0CoA) <=> FADH2 + Trans-Hexadec-2-enoyl-CoA in the cytosol. Acyl-CoA dehydrogenase (hexadecanoyl-CoA) (EC 1.3.99.3), encoded by WP_011219092.1 or WP_011219526.1 or WP_011221172.1.
- (S)-3-Hydroxyhexadecanoyl-CoA <=> H2O + Trans-Hexadec-2-enoyl-CoA in the cytosol. 3-hydroxyacyl-CoA dehydratase (3-hydroxyhexadecanoyl-CoA) (EC 4.2.1.74), encoded by WP_011216900.1 or WP_011217707.1 or WP_011219012.1 or WP_011221311.1 or WP_041395166.1.
- Glycerol 3-phosphate + 0.14 Cis-hexadec-9-enoyl-[acyl-carrier protein] (n-C16:1) + 0.04 Myristoyl-ACP (n-C14:0ACP) + Cis-octadec-11-enoyl-[acyl-carrier protein] (n-C18:1) + 0.72 Palmitoyl-ACP (n-C16:0ACP) + 0.1 Cis-tetradec-7-enoyl-[acyl-carrier protein] (n-C14:1) => 2 Acyl carrier protein + 0.02 Phosphatidate (E.coli) in the cytosol. Phosphatidic acid synthase (Ecoli), encoded by WP_011216981.1 and WP_011217255.1.
- Acyl carrier protein + Acetyl-CoA <=> Acetyl-ACP + CoA in the cytosol. Acetyl-CoA ACP transacylase (EC 2.3.1.86), encoded by WP_011217934.1 or WP_011218703.1 or WP_011219315.1 or WP_011220203.1 or WP_011221079.1 or WP_041394089.1 or (WP_011217934.1 and WP_011217937.1).
- Acetyl-ACP + H+ + Malonyl-[acyl-carrier protein] => Acyl carrier protein + Acetoacetyl-ACP + CO2 in the cytosol. Beta-ketoacyl-ACP synthase (EC 2.3.1.86), encoded by WP_011217938.1 or WP_011218703.1 or WP_011219315.1 or WP_011220203.1 or WP_011221079.1.
- Acyl carrier protein + Malonyl-CoA <=> CoA + Malonyl-[acyl-carrier protein] in the cytosol. Malonyl-CoA-ACP transacylase (EC 2.3.1.86), encoded by WP_011217935.1 or (WP_011217935.1 and WP_011217937.1).
- Acetyl-CoA + H+ + Malonyl-[acyl-carrier protein] => Acetoacetyl-ACP + CO2 + CoA in the cytosol. Beta-ketoacyl-ACP synthase (2) (EC 2.3.1.180), encoded by WP_011217934.1 or WP_011218703.1 or WP_011220203.1 or WP_041394089.1.
- Dodecanoyl-ACP (n-C12:0ACP) + 2 H+ + Malonyl-[acyl-carrier protein] + NADPH => (R)-3-Hydroxytetradecanoyl-[acyl-carrier protein] + Acyl carrier protein + CO2 + NADP+ in the cytosol. 3-hydroxy-myristoyl-ACP synthesis, encoded by (WP_011217936.1 and WP_011217938.1) or (WP_011217936.1 and WP_011219315.1).
- H+ + Malonyl-[acyl-carrier protein] => Acetyl-ACP + CO2 in the cytosol. Malonyl-ACP decarboxylase (EC 4.1.1.87), encoded by WP_011218703.1 or WP_011219315.1 or WP_011220203.1.
- CTP + H+ + 0.02 Phosphatidate (E.coli) <=> Diphosphate + 0.02 CDPdiacylglycerol (E coli) in the cytosol. CDP-Diacylglycerol synthetase (Ecoli), encoded by WP_011219564.1.
- Glycerol 3-phosphate + 0.02 CDPdiacylglycerol (E coli) <=> CMP + H+ + 0.02 Phosphatidylglycerophosphate (Ecoli) in the cytosol. Phosphatidylglycerol synthase (Ecoli), encoded by WP_011218913.1.
- H2O + 0.02 Phosphatidylglycerophosphate (Ecoli) => Phosphate + 0.02 Phosphatidylglycerol (Ecoli) in the cytosol. Phosphatidylglycerol phosphate phosphatase (Ecoli) (EC 3.1.3.27), encoded by WP_011217555.1.
- L-Serine + 0.02 CDPdiacylglycerol (E coli) <=> CMP + H+ + 0.02 Phosphatidylserine (Ecoli) in the cytosol. Phosphatidylserine syntase (Ecoli), encoded by WP_011219969.1.
- H+ + 0.02 Phosphatidylserine (Ecoli) => CO2 + 0.02 Phosphatidylethanolamine (ecoli) in the cytosol. Phosphatidylserine decarboxylase (Ecoli) (EC 4.1.1.65), encoded by WP_011219903.1.
- 2 Acetyl-CoA <=> Acetoacetyl-CoA + CoA in the cytosol. Acetyl-CoA C-acetyltransferase (EC 2.3.1.9), encoded by WP_011216899.1 or WP_011217706.1 or WP_041395467.1.
- Acetoacetyl-CoA + H+ + NADH <=> (S)-3-Hydroxybutanoyl-CoA + NAD+ in the cytosol. 3-hydroxyacyl-CoA dehydrogenase (acetoacetyl-CoA) (EC 1.1.1.35), encoded by WP_011216900.1 or WP_011217707.1.
- (S)-3-Hydroxybutanoyl-CoA + NAD+ => Acetoacetyl-CoA + H+ + NADH in the cytosol. 3-hydroxyacyl-CoA dehydrogenase (acetoacetyl-CoA) (EC 1.1.1.35), encoded by WP_011216900.1 or WP_011217531.1 or WP_011217707.1.
- Acetoacetyl-CoA + CoA => 2 Acetyl-CoA in the cytosol. 3-ketoacyl-CoA thiolase (EC 2.3.1.9), encoded by WP_011216899.1 or WP_011217706.1 or WP_011221174.1.
- Acetyl-CoA + Butanoyl-CoA <=> 3-Oxohexanoyl-CoA + CoA in the cytosol. Acetyl-CoA C-acyltransferase (butanoyl-CoA) (r) (EC 2.3.1.9), encoded by WP_011216899.1 or WP_011217706.1 or WP_041395467.1.
- 3-Oxohexanoyl-CoA + H+ + NADH <=> (S)-3-Hydroxyhexanoyl-CoA + NAD+ in the cytosol. 3-hydroxyacyl-CoA dehydrogenase (3-oxohexanoyl-CoA) (EC 1.1.1.35), encoded by WP_011216900.1 or WP_011217707.1.
- (S)-3-Hydroxyhexanoyl-CoA + NAD+ => 3-Oxohexanoyl-CoA + H+ + NADH in the cytosol. 3-hydroxyacyl-CoA dehydrogenase (3-oxohexanoyl-CoA) (EC 1.1.1.35), encoded by WP_011216900.1 or WP_011217531.1 or WP_011217707.1.
- Acetyl-CoA + Hexanoyl-CoA (n-C6:0CoA) <=> 3-Oxooctanoyl-CoA + CoA in the cytosol. Acetyl-CoA C-acyltransferase (hexanoyl-CoA) (r) (EC 2.3.1.9), encoded by WP_011216899.1 or WP_011217706.1 or WP_041395467.1.
- 3-Oxooctanoyl-CoA + H+ + NADH <=> (S)-3-Hydroxyoctanoyl-CoA + NAD+ in the cytosol. 3-hydroxyacyl-CoA dehydrogenase (3-oxooctanoyl-CoA) (EC 1.1.1.35), encoded by WP_011216900.1 or WP_011217707.1.
- (S)-3-Hydroxyoctanoyl-CoA + NAD+ => 3-Oxooctanoyl-CoA + H+ + NADH in the cytosol. 3-hydroxyacyl-CoA dehydrogenase (3-oxooctanoyl-CoA) (EC 1.1.1.35), encoded by WP_011216900.1 or WP_011217531.1 or WP_011217707.1.
- Acetyl-CoA + Octanoyl-CoA (n-C8:0CoA) <=> 3-Oxodecanoyl-CoA + CoA in the cytosol. Acetyl-CoA C-acyltransferase (octanoyl-CoA) (r) (EC 2.3.1.9), encoded by WP_011216899.1 or WP_011217706.1 or WP_041395467.1.
- 3-Oxodecanoyl-CoA + H+ + NADH <=> (S)-3-Hydroxydecanoyl-CoA + NAD+ in the cytosol. 3-hydroxyacyl-CoA dehydrogenase (3-oxodecanoyl-CoA) (EC 1.1.1.35), encoded by WP_011216900.1 or WP_011217707.1.
- (S)-3-Hydroxydecanoyl-CoA <=> Trans-Dec-2-enoyl-CoA + H2O in the cytosol. 3-hydroxyacyl-CoA dehydratase (3-hydroxydecanoyl-CoA) (EC 4.2.1.74), encoded by WP_011216900.1 or WP_011217707.1 or WP_011219012.1 or WP_011221311.1 or WP_041395166.1.
- Decanoyl-CoA (n-C10:0CoA) + FAD <=> Trans-Dec-2-enoyl-CoA + FADH2 in the cytosol. Acyl-CoA dehydrogenase (decanoyl-CoA) (EC 1.3.99.3), encoded by WP_011219092.1 or WP_011219526.1 or WP_011221172.1.
- (S)-3-Hydroxydecanoyl-CoA + NAD+ => 3-Oxodecanoyl-CoA + H+ + NADH in the cytosol. 3-hydroxyacyl-CoA dehydrogenase (3-oxodecanoyl-CoA) (EC 1.1.1.35), encoded by WP_011216900.1 or WP_011217531.1 or WP_011217707.1.
- Acetyl-CoA + Dodecanoyl-CoA (n-C12:0CoA) <=> 3-Oxotetradecanoyl-CoA + CoA in the cytosol. Acetyl-CoA C-acyltransferase (dodecanoyl-CoA) (r) (EC 2.3.1.9), encoded by WP_011216899.1 or WP_011217706.1 or WP_041395467.1.
- 3-Oxotetradecanoyl-CoA + H+ + NADH <=> (S)-3-Hydroxytetradecanoyl-CoA + NAD+ in the cytosol. 3-hydroxyacyl-CoA dehydrogenase (3-oxotetradecanoyl-CoA) (EC 1.1.1.35), encoded by WP_011216900.1 or WP_011217707.1.
- (S)-3-Hydroxytetradecanoyl-CoA + NAD+ => 3-Oxotetradecanoyl-CoA + H+ + NADH in the cytosol. 3-hydroxyacyl-CoA dehydrogenase (3-oxotetradecanoyl-CoA) (EC 1.1.1.35), encoded by WP_011216900.1 or WP_011217531.1 or WP_011217707.1.
- Acetyl-CoA + Tetradecanoyl-CoA (n-C14:0CoA) <=> 3-Oxohexadecanoyl-CoA + CoA in the cytosol. Acetyl-CoA C-acyltransferase (tetradecanoyl-CoA) (r) (EC 2.3.1.9), encoded by WP_011216899.1 or WP_011217706.1 or WP_041395467.1.
- 3-Oxohexadecanoyl-CoA + H+ + NADH <=> (S)-3-Hydroxyhexadecanoyl-CoA + NAD+ in the cytosol. 3-hydroxyacyl-CoA dehydrogenase (3-oxohexadecanoyl-CoA) (EC 1.1.1.35), encoded by WP_011216900.1 or WP_011217707.1.
- (S)-3-Hydroxyhexadecanoyl-CoA + NAD+ => 3-Oxohexadecanoyl-CoA + H+ + NADH in the cytosol. 3-hydroxyacyl-CoA dehydrogenase (3-oxohexadecanoyl-CoA) (EC 1.1.1.35), encoded by WP_011216900.1 or WP_011217531.1 or WP_011217707.1.
- 3-Oxooctadecanoyl-CoA + CoA <=> Acetyl-CoA + Palmitoyl-CoA (n-C16:0CoA) in the cytosol. Acetyl-CoA acyltransferase (hexadecanoyl-CoA), (r), encoded by WP_011216899.1 or WP_011217706.1 or WP_041395467.1.
- Acetyl-CoA + ATP + Bicarbonate => ADP + H+ + Malonyl-CoA + Phosphate in the cytosol. Acetyl-CoA carboxylase (EC 6.4.1.2), encoded by WP_011219309.1 and WP_011219553.1 and WP_011219933.1 and WP_011219934.1.
- 3-Oxododecanoyl-CoA + CoA => Acetyl-CoA + Decanoyl-CoA (n-C10:0CoA) in the cytosol. Acetyl-CoA C-acyltransferase (decanoyl-CoA) (r) (EC 2.3.1.9), encoded by WP_011216899.1 or WP_011217706.1 or WP_041395467.1.
- 3-Oxododecanoyl-CoA + H+ + NADH <=> (S)-3-Hydroxydodecanoyl-CoA + NAD+ in the cytosol. 3-hydroxyacyl-CoA dehydrogenase (3-oxododecanoyl-CoA) (EC 1.1.1.35), encoded by WP_011216900.1 or WP_011217707.1.
- (S)-3-Hydroxydodecanoyl-CoA + NAD+ => 3-Oxododecanoyl-CoA + H+ + NADH in the cytosol. 3-hydroxyacyl-CoA dehydrogenase (3-oxododecanoyl-CoA) (EC 1.1.1.35), encoded by WP_011216900.1 or WP_011217531.1 or WP_011217707.1.
- 3-Oxooctadecanoyl-CoA + H+ + NADH <=> (S)-3-Hydroxyoctadecanoyl-CoA + NAD+ in the cytosol. 3-hydroxyacyl-CoA dehydrogenase (3-oxooctadecanoyl-CoA), peroxisomal (EC 1.1.1.35), encoded by WP_011216900.1 or WP_011217707.1.
- (S)-3-Hydroxyoctadecanoyl-CoA + NAD+ => 3-Oxooctadecanoyl-CoA + H+ + NADH in the cytosol. 3-hydroxyacyl-CoA dehydrogenase (3-oxooctadecanoyl-CoA) (EC 1.1.1.35), encoded by WP_011216900.1 or WP_011217531.1 or WP_011217707.1.